# Sopen08g028860 targets

Organism: Solanum pennellii
Source: PlantRegMap
Method: promoter scan with the factor's binding motif, no further support

Genes with the motif in their promoter (969):
Sopen00g001750, Sopen00g003110, Sopen00g003340, Sopen00g003950, Sopen00g004060, Sopen00g004220, Sopen00g004540, Sopen00g006740, Sopen00g006780, Sopen00g006830, Sopen00g008710, Sopen00g008830, Sopen00g010090, Sopen00g012350, Sopen00g013170, Sopen01g002670, Sopen01g003310, Sopen01g003380, Sopen01g003460, Sopen01g004450, Sopen01g004460, Sopen01g004610, Sopen01g004990, Sopen01g005050, Sopen01g005060,
Sopen01g005490, Sopen01g006410, Sopen01g006450, Sopen01g006810, Sopen01g007210, Sopen01g007770, Sopen01g008730, Sopen01g009130, Sopen01g009720, Sopen01g010060, Sopen01g010290, Sopen01g012200, Sopen01g012740, Sopen01g013290, Sopen01g013670, Sopen01g013680, Sopen01g013800, Sopen01g013810, Sopen01g013850, Sopen01g013960, Sopen01g014000, Sopen01g014930, Sopen01g015350, Sopen01g015450, Sopen01g016130,
Sopen01g016140, Sopen01g016430, Sopen01g016450, Sopen01g016490, Sopen01g016830, Sopen01g016850, Sopen01g017060, Sopen01g017260, Sopen01g017380, Sopen01g018350, Sopen01g018890, Sopen01g019000, Sopen01g019480, Sopen01g019690, Sopen01g020610, Sopen01g020650, Sopen01g020700, Sopen01g020770, Sopen01g020830, Sopen01g020970, Sopen01g021560, Sopen01g022160, Sopen01g022500, Sopen01g023670, Sopen01g024230,
Sopen01g024770, Sopen01g024850, Sopen01g024920, Sopen01g025150, Sopen01g025260, Sopen01g026370, Sopen01g026810, Sopen01g026900, Sopen01g027480, Sopen01g028480, Sopen01g028650, Sopen01g028800, Sopen01g028870, Sopen01g028920, Sopen01g029520, Sopen01g029640, Sopen01g029690, Sopen01g031370, Sopen01g032370, Sopen01g032820, Sopen01g032830, Sopen01g033170, Sopen01g033300, Sopen01g033310, Sopen01g033720,
Sopen01g034240, Sopen01g034370, Sopen01g034400, Sopen01g034460, Sopen01g035460, Sopen01g036770, Sopen01g037010, Sopen01g037500, Sopen01g037970, Sopen01g038580, Sopen01g038820, Sopen01g039110, Sopen01g039150, Sopen01g039300, Sopen01g040000, Sopen01g040590, Sopen01g040870, Sopen01g041630, Sopen01g041640, Sopen01g041770, Sopen01g041890, Sopen01g043740, Sopen01g044740, Sopen01g045370, Sopen01g045730,
Sopen01g045800, Sopen01g047260, Sopen01g047670, Sopen01g048560, Sopen01g048620, Sopen01g048680, Sopen01g048720, Sopen01g048800, Sopen01g049440, Sopen01g050000, Sopen01g051220, Sopen01g051610, Sopen01g052340, Sopen01g052360, Sopen01g052590, Sopen01g053090, Sopen01g053140, Sopen02g001660, Sopen02g001690, Sopen02g001700, Sopen02g001860, Sopen02g002010, Sopen02g002020, Sopen02g002040, Sopen02g002690,
Sopen02g002940, Sopen02g003290, Sopen02g003940, Sopen02g004090, Sopen02g004170, Sopen02g004740, Sopen02g004910, Sopen02g005430, Sopen02g005510, Sopen02g006040, Sopen02g007380, Sopen02g007390, Sopen02g007420, Sopen02g007480, Sopen02g007720, Sopen02g007860, Sopen02g007870, Sopen02g007920, Sopen02g007960, Sopen02g008420, Sopen02g008670, Sopen02g008960, Sopen02g009240, Sopen02g010070, Sopen02g010810,
Sopen02g011220, Sopen02g011850, Sopen02g012630, Sopen02g012680, Sopen02g012830, Sopen02g012900, Sopen02g013100, Sopen02g013580, Sopen02g013850, Sopen02g013940, Sopen02g015480, Sopen02g015500, Sopen02g015740, Sopen02g015860, Sopen02g016050, Sopen02g016630, Sopen02g016660, Sopen02g016810, Sopen02g016850, Sopen02g016980, Sopen02g017220, Sopen02g018040, Sopen02g018090, Sopen02g018130, Sopen02g018140,
Sopen02g018220, Sopen02g018300, Sopen02g018400, Sopen02g018420, Sopen02g018490, Sopen02g018520, Sopen02g019290, Sopen02g019770, Sopen02g020740, Sopen02g021820, Sopen02g022420, Sopen02g022570, Sopen02g022780, Sopen02g023120, Sopen02g024060, Sopen02g025480, Sopen02g026020, Sopen02g027030, Sopen02g027050, Sopen02g027780, Sopen02g027920, Sopen02g027980, Sopen02g028000, Sopen02g033300, Sopen02g033310,
Sopen02g033370, Sopen02g033620, Sopen02g034240, Sopen02g034400, Sopen02g035180, Sopen02g035400, Sopen02g035530, Sopen02g035840, Sopen02g035950, Sopen02g035970, Sopen02g036510, Sopen02g036520, Sopen02g037510, Sopen03g001890, Sopen03g002100, Sopen03g002370, Sopen03g003000, Sopen03g003250, Sopen03g003360, Sopen03g003600, Sopen03g003820, Sopen03g003840, Sopen03g004690, Sopen03g004720, Sopen03g004790,
Sopen03g006380, Sopen03g007350, Sopen03g007370, Sopen03g007390, Sopen03g008230, Sopen03g008370, Sopen03g008530, Sopen03g008610, Sopen03g009560, Sopen03g009650, Sopen03g010320, Sopen03g011220, Sopen03g011600, Sopen03g011630, Sopen03g011740, Sopen03g011840, Sopen03g012950, Sopen03g012970, Sopen03g013130, Sopen03g013290, Sopen03g013300, Sopen03g014200, Sopen03g014480, Sopen03g015160, Sopen03g015380,
Sopen03g015560, Sopen03g015790, Sopen03g016110, Sopen03g016300, Sopen03g016750, Sopen03g017190, Sopen03g017210, Sopen03g018240, Sopen03g018360, Sopen03g018710, Sopen03g019880, Sopen03g020580, Sopen03g021240, Sopen03g022090, Sopen03g022110, Sopen03g022850, Sopen03g022960, Sopen03g023100, Sopen03g023290, Sopen03g024180, Sopen03g024480, Sopen03g025620, Sopen03g026570, Sopen03g026750, Sopen03g027320,
Sopen03g027410, Sopen03g028490, Sopen03g029950, Sopen03g030000, Sopen03g030010, Sopen03g030020, Sopen03g030030, Sopen03g030980, Sopen03g031100, Sopen03g032430, Sopen03g033260, Sopen03g035810, Sopen03g035930, Sopen03g036050, Sopen03g036060, Sopen03g036520, Sopen03g036940, Sopen03g037000, Sopen03g037640, Sopen03g037960, Sopen03g038170, Sopen03g038190, Sopen03g039230, Sopen03g039320, Sopen03g039670,
Sopen03g040590, Sopen03g041310, Sopen03g041330, Sopen04g001250, Sopen04g001760, Sopen04g002330, Sopen04g003130, Sopen04g003660, Sopen04g004880, Sopen04g005610, Sopen04g005620, Sopen04g006000, Sopen04g006010, Sopen04g007630, Sopen04g008290, Sopen04g008690, Sopen04g009050, Sopen04g009160, Sopen04g009420, Sopen04g010160, Sopen04g010500, Sopen04g010770, Sopen04g011020, Sopen04g011490, Sopen04g011730,
Sopen04g012140, Sopen04g012530, Sopen04g012690, Sopen04g013010, Sopen04g013880, Sopen04g014230, Sopen04g014250, Sopen04g014640, Sopen04g015870, Sopen04g015990, Sopen04g016000, Sopen04g016380, Sopen04g016550, Sopen04g016750, Sopen04g018430, Sopen04g019140, Sopen04g020480, Sopen04g020560, Sopen04g021490, Sopen04g021640, Sopen04g023250, Sopen04g023260, Sopen04g023350, Sopen04g023660, Sopen04g023910,
Sopen04g023980, Sopen04g025340, Sopen04g026070, Sopen04g026250, Sopen04g026300, Sopen04g026630, Sopen04g027410, Sopen04g027960, Sopen04g028170, Sopen04g028180, Sopen04g028330, Sopen04g028440, Sopen04g028890, Sopen04g029110, Sopen04g030270, Sopen04g031280, Sopen04g033210, Sopen04g034480, Sopen04g035180, Sopen04g035530, Sopen04g035790, Sopen05g001140, Sopen05g001250, Sopen05g001290, Sopen05g001860,
Sopen05g001940, Sopen05g002050, Sopen05g002460, Sopen05g003670, Sopen05g003970, Sopen05g004320, Sopen05g004590, Sopen05g005660, Sopen05g006230, Sopen05g006470, Sopen05g007030, Sopen05g007970, Sopen05g008070, Sopen05g008410, Sopen05g009170, Sopen05g009210, Sopen05g009370, Sopen05g009880, Sopen05g010340, Sopen05g010680, Sopen05g010710, Sopen05g010800, Sopen05g010930, Sopen05g011350, Sopen05g012110,
Sopen05g012500, Sopen05g012700, Sopen05g012760, Sopen05g013630, Sopen05g013900, Sopen05g014150, Sopen05g014880, Sopen05g014940, Sopen05g015050, Sopen05g017110, Sopen05g017240, Sopen05g017250, Sopen05g018110, Sopen05g018620, Sopen05g019120, Sopen05g020970, Sopen05g021710, Sopen05g021800, Sopen05g021920, Sopen05g022200, Sopen05g022580, Sopen05g023170, Sopen05g023400, Sopen05g023610, Sopen05g024890,
Sopen05g025270, Sopen05g025500, Sopen05g025970, Sopen05g026090, Sopen05g026780, Sopen05g028020, Sopen05g028460, Sopen05g028510, Sopen05g028540, Sopen05g029150, Sopen05g030540, Sopen05g030960, Sopen05g031470, Sopen05g031970, Sopen05g032390, Sopen05g032710, Sopen05g033420, Sopen05g033470, Sopen05g033490, Sopen05g033910, Sopen05g033920, Sopen05g034780, Sopen05g034960, Sopen05g034970, Sopen06g001050,
Sopen06g001140, Sopen06g001150, Sopen06g002240, Sopen06g002420, Sopen06g002920, Sopen06g003670, Sopen06g003920, Sopen06g004620, Sopen06g005590, Sopen06g005760, Sopen06g006100, Sopen06g006320, Sopen06g006840, Sopen06g007270, Sopen06g007840, Sopen06g008020, Sopen06g008380, Sopen06g008430, Sopen06g009120, Sopen06g009150, Sopen06g009720, Sopen06g010730, Sopen06g011980, Sopen06g012060, Sopen06g014370,
Sopen06g014390, Sopen06g014440, Sopen06g014990, Sopen06g015340, Sopen06g015890, Sopen06g016010, Sopen06g016250, Sopen06g016380, Sopen06g017990, Sopen06g019260, Sopen06g019920, Sopen06g020090, Sopen06g020420, Sopen06g020690, Sopen06g020760, Sopen06g021340, Sopen06g021650, Sopen06g022420, Sopen06g023190, Sopen06g023560, Sopen06g023840, Sopen06g025070, Sopen06g026510, Sopen06g027110, Sopen06g028040,
Sopen06g028330, Sopen06g028670, Sopen06g029560, Sopen06g030220, Sopen06g031600, Sopen06g031680, Sopen06g032210, Sopen06g032430, Sopen06g032920, Sopen06g032930, Sopen06g032960, Sopen06g033060, Sopen06g033340, Sopen06g033430, Sopen06g033990, Sopen06g034640, Sopen06g034770, Sopen06g035780, Sopen07g003400, Sopen07g003520, Sopen07g005350, Sopen07g005740, Sopen07g006630, Sopen07g006680, Sopen07g006720,
Sopen07g006730, Sopen07g006770, Sopen07g008030, Sopen07g008400, Sopen07g008720, Sopen07g008870, Sopen07g009220, Sopen07g009360, Sopen07g009370, Sopen07g009540, Sopen07g010190, Sopen07g010570, Sopen07g010690, Sopen07g011100, Sopen07g011110, Sopen07g011820, Sopen07g012110, Sopen07g012690, Sopen07g012880, Sopen07g012930, Sopen07g013260, Sopen07g013730, Sopen07g014000, Sopen07g015010, Sopen07g015230,
Sopen07g015340, Sopen07g015520, Sopen07g015750, Sopen07g016310, Sopen07g016700, Sopen07g016770, Sopen07g016830, Sopen07g017810, Sopen07g018040, Sopen07g018360, Sopen07g018630, Sopen07g018900, Sopen07g019030, Sopen07g020270, Sopen07g020430, Sopen07g020440, Sopen07g020780, Sopen07g021010, Sopen07g021240, Sopen07g022140, Sopen07g023160, Sopen07g023520, Sopen07g023790, Sopen07g024230, Sopen07g024580,
Sopen07g025560, Sopen07g025950, Sopen07g026890, Sopen07g027150, Sopen07g028690, Sopen07g029240, Sopen07g031360, Sopen07g031900, Sopen07g032570, Sopen07g032740, Sopen07g032750, Sopen07g033910, Sopen07g034030, Sopen08g001690, Sopen08g002120, Sopen08g003980, Sopen08g004890, Sopen08g005070, Sopen08g006210, Sopen08g007080, Sopen08g007370, Sopen08g007540, Sopen08g007810, Sopen08g007820, Sopen08g008460,
Sopen08g008830, Sopen08g009640, Sopen08g009820, Sopen08g010180, Sopen08g010830, Sopen08g012480, Sopen08g012560, Sopen08g012760, Sopen08g013860, Sopen08g014000, Sopen08g014720, Sopen08g015220, Sopen08g016310, Sopen08g017490, Sopen08g017530, Sopen08g017960, Sopen08g018510, Sopen08g018740, Sopen08g018770, Sopen08g018790, Sopen08g019020, Sopen08g019900, Sopen08g020480, Sopen08g020580, Sopen08g020600,
Sopen08g020610, Sopen08g020960, Sopen08g021680, Sopen08g022530, Sopen08g023900, Sopen08g024240, Sopen08g024540, Sopen08g024580, Sopen08g027180, Sopen08g027260, Sopen08g027620, Sopen08g027710, Sopen08g028060, Sopen08g028860, Sopen08g030400, Sopen08g031560, Sopen09g001100, Sopen09g003640, Sopen09g003730, Sopen09g004040, Sopen09g004270, Sopen09g005340, Sopen09g005490, Sopen09g005830, Sopen09g005910,
Sopen09g006330, Sopen09g006430, Sopen09g008290, Sopen09g008470, Sopen09g008590, Sopen09g008640, Sopen09g008810, Sopen09g009100, Sopen09g009530, Sopen09g010580, Sopen09g010640, Sopen09g011170, Sopen09g011220, Sopen09g011970, Sopen09g012160, Sopen09g012590, Sopen09g013140, Sopen09g013650, Sopen09g013920, Sopen09g014090, Sopen09g014170, Sopen09g014710, Sopen09g014920, Sopen09g015110, Sopen09g015520,
Sopen09g015560, Sopen09g015630, Sopen09g015840, Sopen09g016520, Sopen09g017000, Sopen09g017820, Sopen09g019160, Sopen09g019960, Sopen09g020340, Sopen09g020750, Sopen09g021030, Sopen09g021580, Sopen09g022070, Sopen09g022790, Sopen09g022980, Sopen09g023070, Sopen09g023100, Sopen09g023370, Sopen09g023570, Sopen09g023710, Sopen09g024070, Sopen09g024420, Sopen09g024620, Sopen09g024760, Sopen09g024900,
Sopen09g025230, Sopen09g025400, Sopen09g025510, Sopen09g025570, Sopen09g026160, Sopen09g026250, Sopen09g026730, Sopen09g026790, Sopen09g027520, Sopen09g028340, Sopen09g028790, Sopen09g028980, Sopen09g029190, Sopen09g029340, Sopen09g029350, Sopen09g029620, Sopen09g030260, Sopen09g030730, Sopen09g030740, Sopen09g030960, Sopen09g031110, Sopen09g031480, Sopen09g032380, Sopen09g033200, Sopen09g033440,
Sopen09g035890, Sopen10g001630, Sopen10g002070, Sopen10g002570, Sopen10g002690, Sopen10g002970, Sopen10g002990, Sopen10g003640, Sopen10g004120, Sopen10g004710, Sopen10g005160, Sopen10g005170, Sopen10g006060, Sopen10g007060, Sopen10g007500, Sopen10g007640, Sopen10g009560, Sopen10g010340, Sopen10g010640, Sopen10g011400, Sopen10g012570, Sopen10g013030, Sopen10g013350, Sopen10g013650, Sopen10g013710,
Sopen10g013920, Sopen10g014130, Sopen10g014140, Sopen10g014760, Sopen10g015000, Sopen10g015080, Sopen10g015250, Sopen10g015340, Sopen10g015380, Sopen10g015450, Sopen10g018160, Sopen10g018190, Sopen10g018210, Sopen10g018350, Sopen10g018460, Sopen10g018670, Sopen10g019330, Sopen10g019340, Sopen10g019470, Sopen10g019580, Sopen10g019650, Sopen10g019960, Sopen10g021070, Sopen10g021380, Sopen10g021600,
Sopen10g021940, Sopen10g021960, Sopen10g022040, Sopen10g022050, Sopen10g022160, Sopen10g022640, Sopen10g023520, Sopen10g023540, Sopen10g023650, Sopen10g023870, Sopen10g024010, Sopen10g024020, Sopen10g024070, Sopen10g024080, Sopen10g024130, Sopen10g024140, Sopen10g024630, Sopen10g024700, Sopen10g024850, Sopen10g024940, Sopen10g024970, Sopen10g024980, Sopen10g026280, Sopen10g026290, Sopen10g026560,
Sopen10g027170, Sopen10g027460, Sopen10g027860, Sopen10g028150, Sopen10g028180, Sopen10g028780, Sopen10g028950, Sopen10g029550, Sopen10g029760, Sopen10g030650, Sopen10g031780, Sopen10g032080, Sopen10g032260, Sopen10g033760, Sopen10g033840, Sopen10g033880, Sopen10g034210, Sopen10g034420, Sopen10g035790, Sopen11g001280, Sopen11g002350, Sopen11g002390, Sopen11g003130, Sopen11g003140, Sopen11g003310,
Sopen11g003680, Sopen11g003820, Sopen11g004160, Sopen11g004200, Sopen11g006360, Sopen11g007700, Sopen11g008260, Sopen11g008720, Sopen11g008830, Sopen11g008840, Sopen11g009690, Sopen11g009810, Sopen11g010180, Sopen11g010610, Sopen11g011130, Sopen11g011610, Sopen11g012770, Sopen11g013220, Sopen11g013230, Sopen11g013600, Sopen11g014510, Sopen11g014860, Sopen11g014930, Sopen11g016330, Sopen11g016930,
Sopen11g017740, Sopen11g018110, Sopen11g018960, Sopen11g019120, Sopen11g020970, Sopen11g020990, Sopen11g022370, Sopen11g022630, Sopen11g022810, Sopen11g022930, Sopen11g025440, Sopen11g025740, Sopen11g025800, Sopen11g025850, Sopen11g025930, Sopen11g026220, Sopen11g026260, Sopen11g026380, Sopen11g026390, Sopen11g026540, Sopen11g026840, Sopen11g027170, Sopen11g027440, Sopen11g027650, Sopen11g027760,
Sopen11g027790, Sopen11g027890, Sopen11g028120, Sopen11g028130, Sopen11g028490, Sopen11g029500, Sopen11g030290, Sopen11g030420, Sopen11g030720, Sopen12g001780, Sopen12g001950, Sopen12g001960, Sopen12g002030, Sopen12g003530, Sopen12g003560, Sopen12g003620, Sopen12g003710, Sopen12g005220, Sopen12g006300, Sopen12g007350, Sopen12g007480, Sopen12g008510, Sopen12g008770, Sopen12g009580, Sopen12g010020,
Sopen12g010190, Sopen12g010370, Sopen12g010450, Sopen12g010660, Sopen12g011140, Sopen12g012140, Sopen12g012250, Sopen12g012260, Sopen12g012330, Sopen12g012700, Sopen12g013490, Sopen12g014340, Sopen12g015610, Sopen12g016190, Sopen12g016440, Sopen12g017310, Sopen12g019150, Sopen12g019710, Sopen12g020070, Sopen12g021030, Sopen12g021580, Sopen12g021670, Sopen12g021750, Sopen12g022330, Sopen12g022370,
Sopen12g022390, Sopen12g022490, Sopen12g022600, Sopen12g022810, Sopen12g022820, Sopen12g023220, Sopen12g023320, Sopen12g023830, Sopen12g024590, Sopen12g024670, Sopen12g027050, Sopen12g027830, Sopen12g027940, Sopen12g028600, Sopen12g030350, Sopen12g031160, Sopen12g031290, Sopen12g032270, Sopen12g033250
